DTDP-L-rhamnose biosynthesis in Xylanimonas allomyrinae

Class: Carbohydrate biosynthesis. Proteins placed by automatic annotation (unreviewed entries).

Other members. Genes: rfbD (ET495_09040, A0A4V0YEN4)
